Target of rapamycin signaling
Sus scrofa pathway, WikiPathways WP1471
This pathway was inferred from Homo sapiens pathway WP1471.gpml (WP1471_r137123) with a 97.0% conversion rate.
Classified as: insulin signaling pathway; mTOR signaling pathway; adenosine monophosphate-activated protein kinase (AMPK) signaling pathway

TOR signaling is responsible for a cellular reaction towards nutrient and energy availability and hypoxia/stress. The mammalian Target Of Rapamycin (mTOR), a serine/threonine kinase, is the central regulator that consists in two different complexes: a rapamycin-sensitive complex (mTORC1) consisting of mTOR, Raptor and GbetaL that regulates mRNA translation, ribosome biogenesis and autophagy and a second rapamycin-insensitive complex (mTORC2) consisting of mTOR, Rictor GbetaL, Sin1 and Protor 1/2 that regulates survival and a cytoskeletal response.
TOR signaling is highly integrated in other signaling pathways that respond to external conditions, such as the insulin-signaling cascade and AMPK signaling.

Proteins on this pathway have targeted assays available via the CPTAC Assay Portal.

Interactions (the order is not curated; it follows the arrows of the diagram):
1. [Insulin signaling] leads to AKT1
2. AKT1 inhibits TSC2:TSC1 complex
3. AKT1 inhibits AKT1S1
4. AKT1 leads to Survival
5. TSC2:TSC1 complex inhibits RHEB
6. RHEB leads to MTOR
7. MTOR inhibits EIF4EBP1
8. EIF4EBP1 inhibits [mRNA translation]
9. AKT1S1 inhibits RPTOR:MLST8:MTOR complex
10. RPTOR:MLST8:MTOR complex inhibits ULK1
11. RPTOR:MLST8:MTOR complex leads to RPS6KB1
12. RPTOR:MLST8:MTOR complex leads to SREPB2 (dashed line)
13. RPTOR:MLST8:MTOR complex leads to [Ribosome biogenesis]
14. RPS6KB1 leads to [Autophagy]
15. RPS6KB1 leads to [mRNA translation]
16. RPS6KB1 inhibits [Insulin signaling]
17. SREPB2 leads to IDI1 (LOC100625049)
18. high AMP:ATP leads to (PRKAB1, PRKAG3, PRKAB2, PRKAG1, PRKAA2, PRKAA1, PRKAG2)
19. Hypoxia leads to DDIT4
20. Amino acids leads to Amino acids
21. Amino acids leads to RRAGC:RRAGD:RRAGB:RRAGA complex
22. RRAGC:RRAGD:RRAGB:RRAGA complex leads to RHEB (dashed line)
23. RRAGC:RRAGD:RRAGB:RRAGA complex leads to RPTOR
24. PRKAB1 leads to TSC2:TSC1 complex
25. PRKAB1 inhibits RPTOR:MLST8:MTOR complex
26. DDIT4L leads to TSC2:TSC1 complex
27. FKBP1A:Rapamycin complex inhibits RPTOR:MLST8:MTOR complex
28. MLST8:MTOR:MAPKAP1:RICTOR complex leads to AKT1
29. MLST8:MTOR:MAPKAP1:RICTOR complex leads to PRKCA
30. MLST8:MTOR:MAPKAP1:RICTOR complex leads to RAC1
31. PRKCA leads to [Actin Organization]
32. PRKCA leads to [Cytoskeletal dynamics]
33. ULK3 leads to [Autophagy]
34. CDC42 leads to [Actin Organization]
35. CDC42 leads to [Cytoskeletal dynamics]
36. HMGCR leads to [Myelination]

Also drawn, without a connecting line: PRR5; PRR5L

Genes and proteins (36): PRKAB1, PRKAG3, TSC2, PRKAB2, ULK1, MLST8, RRAGC, RAC1, DDIT4, CDC42, RHEB, PRKAG1, MTOR, HMGCR, PRR5, RPTOR, RRAGD, RPS6KB1, ULK3, RRAGB, PRKAA2, RRAGA, AKT1, FKBP1A, ULK2, PRKAA1, DDIT4L, LOC100625049, AKT1S1, PRR5L, TSC1, MAPKAP1, PRKCA, PRKAG2, EIF4EBP1, RICTOR

Metabolites: Rapamycin (PubChem-compound 5497196)

Linked pathways: Ribosome biogenesis; Insulin signaling; Myelination; mRNA translation; Actin Organization; Autophagy; Cytoskeletal dynamics
Diagram labels: AMPK; mTORC1; mTORC2
Literature for components:
- HMGCR: PMID 25310982
- [Myelination]: PMID 25310982
- IDI1 (LOC100625049): PMID 25310982
- SREPB2: PMID 25310982
References:
- Corradetti MN et al. (2006) Upstream of the mammalian target of rapamycin: do all roads pass through mTOR? Oncogene. PMID 17041621
- Sancak Y et al. (2009) Rag proteins regulate amino-acid-induced mTORC1 signalling. Biochem Soc Trans. PMID 19143648
- Inoki K et al. (2006) Complexity of the TOR signaling network. Trends Cell Biol. PMID 16516475
- Yang Q et al. (2007) Expanding mTOR signaling. Cell Res. PMID 17680028
- Wullschleger S et al. (2006) TOR signaling in growth and metabolism. Cell. PMID 16469695
- Norrmén C et al. (2014) mTORC1 controls PNS myelination along the mTORC1-RXRγ-SREBP-lipid biosynthesis axis in Schwann cells. Cell Rep. PMID 25310982